MapMan bin: protein > synthesis > ribosomal protein > prokaryotic > unknown organellar > 30S subunit
Species: Chlamydomonas reinhardtii
Database: MapMan bin assignment (MapMan 3, JGI v5.5)
Identifier: 29.2.1.1.3.1
Parent bin: protein > synthesis > ribosomal protein > prokaryotic > unknown organellar
Child terms with annotated genes: protein > synthesis > ribosomal protein > prokaryotic > unknown organellar > 30S subunit > S1;protein (1)

protein > synthesis > ribosomal protein > prokaryotic > unknown organellar > 30S subunit > S1;protein (1):
CHLRE_09g394750v5
